Organism: Liparis tanakae. Proteins placed by automatic annotation (unreviewed entries).

Sub-pathway: UDP-alpha-D-xylose from UDP-alpha-D-glucuronate
Step 1 of 1: UDP-glucuronate decarboxylase (EC 4.1.1.35). Genes: uxs1_3 (EYF80_057678, A0A4Z2EUX5)
  UDP-alpha-D-glucuronate + H(+) = UDP-alpha-D-xylose + CO2 [RHEA:23916]

Not placed at a step:
Other members. Genes: uxs1_0 (EYF80_061214, A0A4Z2EIQ5)

Pathway: UDP-alpha-D-xylose biosynthesis (nucleotide-sugar biosynthesis) in Liparis tanakae.
